Glutamate metabolism in Rickettsiella grylli
Subsystem of AGORA2 Rickettsiella grylli, a genome-scale metabolic model of Rickettsiella grylli, version 2.01. It holds 5 reactions and 4 genes.

1. glutaminase (GLUN), EC 1.4.1.13, 1.4.7.1, 3.5.1.2, 3.5.1.38, 4.3.3.6, 6.3.4.2, 6.3.5.2, 6.3.5.4, 6.3.5.5
   L-glutamine + H2O => L-glutamate + Ammonium  (cytosol)
   Genes: RICGR_RS05430

2. glutamate dehydrogenase (NAD) (GLUDxi), EC 1.4.1.4
   L-glutamate + H2O + NAD+ => 2-Oxoglutarate + H+ + NADH + Ammonium  (cytosol)
   Genes: RICGR_RS05320

3. glutamate racemase (GLUR), EC 5.1.1.3
   D-Glutamate <=> L-glutamate  (cytosol)
   Genes: RICGR_RS06700

4. 1-pyrroline-5-carboxylate dehydrogenase (P5CD), EC 1.5.1.12
   1-Pyrroline-5-carboxylate + 2 H2O + NAD+ => L-glutamate + H+ + NADH  (cytosol)
   Genes: RICGR_RS02590

5. 1-pyrroline-5-carboxylate dehydrogenase (PUTA3), EC 1.5.1.12
   L-Glutamate 5-semialdehyde + H2O + NAD+ => L-glutamate + 2 H+ + NADH  (cytosol)
   Genes: RICGR_RS02590